A KEGG organism pathway
Organism: Corynebacterium terpenotabidum (Prokaryotes > Bacteria > Actinomycetota > Corynebacterium)
Derived from the reference map by orthology, which does not show that the pathway is active here.

Genes
  rpsA (A606_04985): 30S ribosomal protein S1 [K02945]
  rpsB (A606_06850): 30S ribosomal protein S2 [K02967]
  rpsC (A606_09825): 30S ribosomal protein S3 [K02982]
  rpsD (A606_09505): 30S ribosomal protein S4 [K02986]
  rpsE (A606_09550): 30S ribosomal protein S5 [K02988]
  rpsF (A606_11770): 30S ribosomal protein S6 [K02990]
  A606_09905: 30S ribosomal protein S7 [K02992]
  rpsH (A606_09565): 30S ribosomal protein S8 [K02994]
  rpsI (A606_09360): 30S ribosomal protein S9 [K02996]
  rpsJ (A606_09860): 30S ribosomal protein S10 [K02946]
  A606_09510: 30S ribosomal protein S11 [K02948]
  rpsL (A606_09910): 30S ribosomal protein S12 [K02950]
  rpsM (A606_09515): 30S ribosomal protein S13 [K02952]
  rpsN (A606_08325): 30S ribosomal protein S14 [K02954]
  rpsO (A606_06555): 30S ribosomal protein S15 [K02956]
  rpsP (A606_06930): 30S ribosomal protein S16 [K02959]
  rpsQ (A606_09810): 30S ribosomal protein S17 [K02961]
  rpsR (A606_08330): 30S ribosomal protein S18 [K02963]
  rpsS (A606_09835): 30S ribosomal protein S19 [K02965]
  A606_03730: 30S ribosomal protein S20 [K02968]
  rplA (A606_09945): 50S ribosomal protein L1 [K02863]
  rplB (A606_09840): 50S ribosomal protein L2 [K02886]
  rplC (A606_09855): 50S ribosomal protein L3 [K02906]
  rplD (A606_09850): 50S ribosomal protein L4 [K02926]
  rplE (A606_09690): 50S ribosomal protein L5 [K02931]
  rplF (A606_09560): 50S ribosomal protein L6 [K02933]
  rplL (A606_09930): 50S ribosomal protein L7/L12 [K02935]
  rplI (A606_11760): 50S ribosomal protein L9 [K02939]
  rplJ (A606_09935): 50S ribosomal protein L10 [K02864]
  A606_09950: 50S ribosomal protein L11 [K02867]
  rplM (A606_09365): 50S ribosomal protein L13 [K02871]
  rplN (A606_09700): 50S ribosomal protein L14 [K02874]
  rplO (A606_09540): 50S ribosomal protein L15 [K02876]
  rplP (A606_09820): 50S ribosomal protein L16 [K02878]
  rplQ (A606_09495): 50S ribosomal protein L17 [K02879]
  rplR (A606_09555): 50S ribosomal protein L18 [K02881]
  rplS (A606_06900): 50S ribosomal protein L19 [K02884]
  rplT (A606_05060): 50S ribosomal protein L20 [K02887]
  rplU (A606_03595): 50S ribosomal protein L21 [K02888]
  rplV (A606_09830): 50S ribosomal protein L22 [K02890]
  rplW (A606_09845): 50S ribosomal protein L23 [K02892]
  rplX (A606_09695): 50S ribosomal protein L24 [K02895]
  A606_08080: 50S ribosomal protein L25/general stress protein Ctc [K02897]
  A606_03600: 50S ribosomal protein L27 [K02899]
  rpmB (A606_08315): 50S ribosomal protein L28 [K02902]
  A606_09815: 50S ribosomal protein L29 [K02904]
  rpmD (A606_09545): 50S ribosomal protein L30 [K02907]
  rpmE2 (A606_08310): 50S ribosomal protein L31 type B [K02909]
  rpmF (A606_08305): 50S ribosomal protein L32 [K02911]
  rpmG (A606_08320): 50S ribosomal protein L33 [K02913]
  rpmH (A606_11940): 50S ribosomal protein L34 [K02914]
  rpmI (A606_05055): 50S ribosomal protein L35 [K02916]
  rpmJ (A606_03160): 50S ribosomal protein L36 [K02919]
  A606_r12071: 16S ribosomal RNA [K01977]
  A606_r12073: 16S ribosomal RNA [K01977]
  A606_r12079: 16S ribosomal RNA [K01977]
  A606_r12077: 16S ribosomal RNA [K01977]
  A606_r12075: 16S ribosomal RNA [K01977]
  A606_r12081: 23S ribosomal RNA [K01980]
  A606_r12085: 23S ribosomal RNA [K01980]
  A606_r12087: 23S ribosomal RNA [K01980]
  A606_r12083: 23S ribosomal RNA [K01980]
  A606_r12089: 23S ribosomal RNA [K01980]
  A606_r12061: 5S ribosomal RNA [K01985]
  A606_r12065: 5S ribosomal RNA [K01985]
  A606_r12069: 5S ribosomal RNA [K01985]
  A606_r12067: 5S ribosomal RNA [K01985]
  A606_r12063: 5S ribosomal RNA [K01985]

This pathway is Ribosome - Corynebacterium terpenotabidum.
KEGG pathway cter03010
Class: Genetic Information Processing > Translation
